Lipid metabolism > glycerolipid metabolism
Solanum lycopersicum, MapMan bin assignment (MapMan store resource 539)

Identifier: 5.2
Parent bin: Lipid metabolism
Child terms with annotated genes: Lipid metabolism > glycerolipid metabolism > phosphatidate biosynthesis (29); Lipid metabolism > glycerolipid metabolism > glycerolipid degradation (92); Lipid metabolism > glycerolipid metabolism > diacylglycerol biosynthesis (12); Lipid metabolism > glycerolipid metabolism > triacylglycerol biosynthesis (9); Lipid metabolism > glycerolipid metabolism > phosphatidylethanolamine biosynthesis (15); Lipid metabolism > glycerolipid metabolism > phosphatidylcholine biosynthesis (19); Lipid metabolism > glycerolipid metabolism > phosphatidylserine biosynthesis (2); Lipid metabolism > glycerolipid metabolism > phosphatidylglycerol biosynthesis (12); Lipid metabolism > glycerolipid metabolism > cardiolipin biosynthesis (3)

Lipid metabolism > glycerolipid metabolism > phosphatidate biosynthesis (29):
- DGK1 (diacylglycerol kinase)
- GPAT (glycerol-3-phosphate acyltransferase)
- GPAT6 (glycerol-3-phosphate 2-O-acyltransferase 6)
- LOC101243786 (diacylglycerol kinase 2)
- LOC101243968 (diacylglycerol kinase 1-like)
- LOC101247838 (glycerol-3-phosphate acyltransferase 1)
- LOC101248744 (glycerol-3-phosphate acyltransferase RAM2)
- LOC101249615 (1-acyl-sn-glycerol-3-phosphate acyltransferase 2)
- LOC101249731 (glycerol-3-phosphate acyltransferase 5-like)
- LOC101251846 (1-acyl-sn-glycerol-3-phosphate acyltransferase PLS1)
- LOC101253092 (glycerol-3-phosphate dehydrogenase [NAD(+)] 2, chloroplastic)
- LOC101256206 (glycerol-3-phosphate acyltransferase 9)
- LOC101256961 (diacylglycerol kinase 1-like)
- LOC101257014 (diacylglycerol kinase 5)
- LOC101260923 (probable glycerol-3-phosphate dehydrogenase [NAD(+)] 1, cytosolic)
- LOC101261177 (1-acyl-sn-glycerol-3-phosphate acyltransferase 2-like)
- LOC101261466 (probable 1-acyl-sn-glycerol-3-phosphate acyltransferase 5)
- LOC101262422 (diacylglycerol kinase)
- LOC101264154 (probable glycerol-3-phosphate dehydrogenase [NAD(+)] 1, cytosolic)
- LOC101264575 (glycerol-3-phosphate acyltransferase RAM2-like)
- LOC101264835 (diacylglycerol kinase 7)
- LOC101265019 (glycerol-3-phosphate acyltransferase RAM2-like)
- LOC101267193 (N-acylphosphatidylethanolamine synthase)
- LOC101267419 (1-acyl-sn-glycerol-3-phosphate acyltransferase BAT2, chloroplastic)
- Solyc01g094700
- Solyc02g055533
- Solyc04g011600
- Solyc04g079880
- Solyc12g005380

Lipid metabolism > glycerolipid metabolism > glycerolipid degradation (92):
LOC101246277, LOC101249694, LOC101267144, LOC101245063, Solyc10g038170, LOC101246087, LOC101249094, LOC101262157, LOC101243853, LOC101263181, LOC101256743, Solyc02g077140, Solyc02g090940, LOC101266812, Solyc03g117490, LOC101245304, LOC101251362, Solyc02g077110, LOC101253987, LOC101255589, LOC101252788, LOC101245708, LOC101259122, LOC101264154, Solyc04g079250,
TPLD, LOC101259566, Solyc10g017650, Solyc10g079770, Solyc01g090220, Solyc08g007225, Solyc05g053910, Solyc02g061850, LOC101248969, PLDa2, LOC101265364, Solyc08g006850, LOC101245704, LOC101257235, LOC101264680, LOC101268830, Solyc09g098460, Solyc09g065890, Solyc04g079210, LOC101249884, LOC101253106, Solyc02g063200, LOC101257105, LOC101264185, LOC101244514,
LOC101254161, LOC101248078, LOC101246303, LOC101258109, LOC101249983, LOC101243895, LOC101255254, LOC101268214, Solyc08g023420, LOC101261798, LOC101252657, Solyc04g078800, LOC101244050, LOC101247684, Solyc02g065090, LOC101250566, LOC101245561, PLDb1, LOC101254204, LOC101260923, LOC101244700, LOC101255057, Solyc03g044710, LOC101249701, LOC101268154,
LOC101258309, LOC101267789, PLDa1, LOC101248261, Solyc02g090920, LOC101250773, LOC101267367, Solyc04g079240, Solyc04g079260, LOC101263295, LOC101245616, Solyc12g036490, Solyc07g032220, LOC101250856, Solyc01g091910, LOC101262079, LOC101250271

Lipid metabolism > glycerolipid metabolism > diacylglycerol biosynthesis (12):
- Solyc07g039540
- LOC101260497 (lipid phosphate phosphatase 2)
- Solyc02g062570
- LOC101268277 (lipid phosphate phosphatase 2-like)
- Solyc04g025370
- LOC101252919 (lipid phosphate phosphatase gamma)
- LOC101268570 (putative lipid phosphate phosphatase 3, chloroplastic)
- Solyc02g084970
- LOC101267988 (lipid phosphate phosphatase 2)
- LOC101244637 (lipid phosphate phosphatase epsilon 2, chloroplastic)
- Solyc08g078990
- LOC101257361 (probable lipid phosphate phosphatase 4)

Lipid metabolism > glycerolipid metabolism > triacylglycerol biosynthesis (9):
LOC101263223, LOC101261928, Solyc11g066710, LOC101259322, LOC101245720, LOC101245821, LOC101264840, Solyc07g041210, LOC101251763

Lipid metabolism > glycerolipid metabolism > phosphatidylethanolamine biosynthesis (15):
LOC101267740, LOC543838, LOC101262912, Solyc05g010440, LOC101250141, LOC101266981, LOC101253612, LOC101258577, Solyc04g080020, LOC101265643, LOC101250487, LOC101252050, LOC101248311, LOC101255745, LOC101247581

Lipid metabolism > glycerolipid metabolism > phosphatidylcholine biosynthesis (19):
LOC101244008, LOC101246036, LOC101246167, LOC101247110, LOC101249665, LOC101250289, LOC101256870, LOC101257780, LOC101262395, LOC101264174, LOC543681, psi14A, psi14B, psi14C, Solyc02g068430, Solyc03g121425, Solyc05g010440, Solyc06g068950, Solyc07g021710

Lipid metabolism > glycerolipid metabolism > phosphatidylserine biosynthesis (2):
- LOC101251081 (CDP-diacylglycerol--serine O-phosphatidyltransferase 1)
- LOC101264518 (CDP-diacylglycerol--serine O-phosphatidyltransferase 1-like)

Lipid metabolism > glycerolipid metabolism > phosphatidylglycerol biosynthesis (12):
- LOC101255984 (CDP-diacylglycerol--glycerol-3-phosphate 3-phosphatidyltransferase 2)
- LOC101265264 (phosphatidylglycerophosphate phosphatase PTPMT2-like)
- Solyc03g005410
- LOC101255115 (phosphatidylglycerophosphate phosphatase 1, chloroplastic/mitochondrial)
- LOC101255486 (CDP-diacylglycerol--glycerol-3-phosphate 3-phosphatidyltransferase 2)
- LOC101246353 (phosphatidylglycerophosphate phosphatase PTPMT1)
- LOC101262592 (phosphatidylglycerophosphate phosphatase PTPMT2)
- LOC101245291 (phosphatidate cytidylyltransferase 4, chloroplastic)
- LOC101244032 (phosphatidate cytidylyltransferase 1-like)
- LOC101256136 (phosphatidylglycerophosphate phosphatase PTPMT2)
- Solyc07g064960
- LOC101261489 (phosphatidylglycerophosphate phosphatase 1, chloroplastic/mitochondrial-like)

Lipid metabolism > glycerolipid metabolism > cardiolipin biosynthesis (3):
Solyc07g032180, Solyc07g032170, LOC101257308
